Organism: Roseicyclus mahoneyensis. Proteins placed by automatic annotation (unreviewed entries).

Sub-pathway: UDP-N-acetyl-alpha-D-glucosamine from N-acetyl-alpha-D-glucosamine 1-phosphate
Step 1 of 1: UDP-N-acetylglucosamine diphosphorylase (EC 2.7.7.23); glucosamine-1-phosphate N-acetyltransferase (EC 2.3.1.157). Genes: glmU (C7455_104367, A0A316H011)
  N-acetyl-alpha-D-glucosamine 1-phosphate + UTP + H(+) = UDP-N-acetyl-alpha-D-glucosamine + diphosphate [RHEA:13509]
  alpha-D-glucosamine 1-phosphate + acetyl-CoA = N-acetyl-alpha-D-glucosamine 1-phosphate + CoA + H(+) [RHEA:13725]

Pathway: UDP-N-acetyl-alpha-D-glucosamine biosynthesis (nucleotide-sugar biosynthesis) in Roseicyclus mahoneyensis.
